Target: Brd3
Organism: Rattus norvegicus (translated from human by orthology)
Evidence: text mining, prediction, high-throughput screens or automatic expansion of pathway diagrams; not curated as such by hand
Identifier: A0A0G2K5C4

Text-mined or predicted regulation:
1. Cdk2 acts on Brd3 [NetworKIN; PMID 17570479]
2. Csnk1e acts on Brd3 [NetworKIN; PMID 17570479]
3. Gsk3b acts on Brd3 [NetworKIN; PMID 17570479]
4. Rps6ka3 acts on Brd3 [NetworKIN; PMID 17570479]
5. Transcription factors without a cited paper, each regulates transcription of Brd3: A0A8I5ZMQ8 [ARACNe-GTEx, PAZAR, DoRothEA confidence D]; E2f4, Egr1, Ets1, Foxa1, Foxp1, Gata2, Gata3, Tfap2c, Zfp263 [PAZAR, DoRothEA confidence D]; Kdm5b, Nfkb1, Nr2f1, Srebf2 [ReMap, DoRothEA confidence D]